# Vitamin B6 metabolism - Jatrophihabitans telluris
KEGG pathway jtl00750
Organism: Jatrophihabitans telluris (Prokaryotes > Bacteria > Actinomycetota > Jatrophihabitans)
Projected from a reference pathway through KEGG orthologs, so not all of it need apply to this organism.
Only part of this genome's gene assignments is listed here.
Class: Metabolism > Metabolism of cofactors and vitamins

Reactions
- 2-Oxo-3-hydroxy-4-phosphobutanoate <=> O-Phospho-4-hydroxy-L-threonine. O-Phospho-4-hydroxy-L-threonine + 2-Oxoglutarate <=> 2-Oxo-3-hydroxy-4-phosphobutanoate + L-Glutamate (R05085, EC 2.6.1.52). Catalysed by phosphoserine aminotransferase: serC (M6D93_03820).
- Pyridoxine phosphate => Pyridoxal phosphate. Pyridoxine phosphate + Oxygen <=> Hydrogen peroxide + Pyridoxal phosphate (R00278, EC 1.4.3.5). Catalysed by pyridoxamine 5'-phosphate oxidase: pdxH (M6D93_03855).
- D-Ribose 5-phosphate + D-Glyceraldehyde 3-phosphate + L-Glutamine => Pyridoxal phosphate. D-Ribose 5-phosphate + D-Glyceraldehyde 3-phosphate + L-Glutamine <=> Pyridoxal phosphate + L-Glutamate + 3 H2O + Orthophosphate (R10089, EC 4.3.3.6). Catalysed by pyridoxal 5'-phosphate synthase pdxS subunit: pdxS (M6D93_10880); pyridoxal 5'-phosphate synthase pdxT subunit: pdxT (M6D93_10870).
- O-Phospho-4-hydroxy-L-threonine => 4-Hydroxy-L-threonine. O-Phospho-4-hydroxy-L-threonine + H2O <=> 4-Hydroxy-L-threonine + Orthophosphate (R05086, EC 4.2.3.1). Catalysed by threonine synthase: thrC (M6D93_03655), thrC (M6D93_07565).
- Pyridoxine <=> Pyridoxal. Pyridoxine + Oxygen <=> Pyridoxal + Hydrogen peroxide (R01711, EC 1.4.3.5). Catalysed by pyridoxamine 5'-phosphate oxidase: pdxH.
- Pyridoxamine phosphate => Pyridoxal phosphate. Pyridoxamine phosphate + H2O + Oxygen <=> Pyridoxal phosphate + Ammonia + Hydrogen peroxide (R00277, EC 1.4.3.5). Catalysed by pyridoxamine 5'-phosphate oxidase: pdxH.
- Pyridoxamine <=> Pyridoxal. Pyridoxamine + H2O + Oxygen <=> Pyridoxal + Ammonia + Hydrogen peroxide (R01710, EC 1.4.3.5). Catalysed by pyridoxamine 5'-phosphate oxidase: pdxH.

Modules complete in this genome
- Pyridoxal phosphate biosynthesis, R5P + glyceraldehyde-3P + glutamine => pyridoxal-P (M00916)
